Lipoprotein biosynthesis (N-acyl transfer) in Acidothermus cellulolyticus 11B

Class: Protein modification. Proteins placed by automatic annotation (unreviewed entries).

Member: apolipoprotein N-acyltransferase (EC 2.3.1.269). Genes: lnt (Acel_1210, A0LU72)
  N-terminal S-1,2-diacyl-sn-glyceryl-L-cysteinyl-[lipoprotein] + a glycerophospholipid = N-acyl-S-1,2-diacyl-sn-glyceryl-L-cysteinyl-[lipoprotein] + a 2-acyl-sn-glycero-3-phospholipid + H(+) [RHEA:48228]
